Organism: Chthonomonas calidirosea T49. Proteins placed by automatic annotation (unreviewed entries).

Member: phosphatidylglycerol--prolipoprotein diacylglyceryl transferase (EC 2.5.1.145). Genes: lgt (CCALI_01737, S0EZ78)
  L-cysteinyl-[prolipoprotein] + a 1,2-diacyl-sn-glycero-3-phospho-(1'-sn-glycerol) = an S-1,2-diacyl-sn-glyceryl-L-cysteinyl-[prolipoprotein] + sn-glycerol 1-phosphate + H(+) [RHEA:56712]

Pathway: lipoprotein biosynthesis (diacylglyceryl transfer) (protein modification) in Chthonomonas calidirosea T49.
